NAD(+) biosynthesis in Streptomyces alboflavus

Class: Cofactor biosynthesis. Proteins placed by automatic annotation (unreviewed entries).

Sub-pathway: iminoaspartate from L-aspartate (oxidase route)
Step 1 of 1: L-aspartate oxidase (EC 1.4.3.16). Genes: nadB (SMD44_04878, A0A1Z1WG49)
  L-aspartate + O2 = iminosuccinate + H2O2 [RHEA:25876]

Sub-pathway: nicotinate D-ribonucleotide from nicotinate
Step 1 of 1: nicotinate phosphoribosyltransferase (EC 6.3.4.21). Genes: pncB (SMD44_03226, A0A1Z1WBK6)
  5-phospho-alpha-D-ribose 1-diphosphate + nicotinate + ATP + H2O = nicotinate beta-D-ribonucleotide + ADP + phosphate + diphosphate [RHEA:36163]

Sub-pathway: quinolinate from L-kynurenine
Step 2 of 3: kynureninase (EC 3.7.1.3). Genes: kynU (SMD44_04638, A0A1Z1WFK9)
  3-hydroxy-L-kynurenine + H2O = 3-hydroxyanthranilate + L-alanine + H(+) [RHEA:25143]
  L-kynurenine + H2O = anthranilate + L-alanine + H(+) [RHEA:16813]

Sub-pathway: quinolinate from iminoaspartate
Step 1 of 1: quinolinate synthase (EC 2.5.1.72). Genes: nadA (SMD44_02370, A0A1Z1W960)
  iminosuccinate + dihydroxyacetone phosphate = quinolinate + phosphate + 2 H2O + H(+) [RHEA:25888]

Sub-pathway: nicotinate D-ribonucleotide from quinolinate
Step 1 of 1: nicotinate-nucleotide diphosphorylase (carboxylating) (EC 2.4.2.19). Genes: nadC (SMD44_04879, A0A1Z1WGA5)
  nicotinate beta-D-ribonucleotide + CO2 + diphosphate = quinolinate + 5-phospho-alpha-D-ribose 1-diphosphate + 2 H(+) [RHEA:12733]

Sub-pathway: deamido-NAD(+) from nicotinate D-ribonucleotide
Step 1 of 1: nicotinate-nucleotide adenylyltransferase (EC 2.7.7.18). Genes: nadD (SMD44_02869, A0A1Z1WAN2)
  nicotinate beta-D-ribonucleotide + ATP + H(+) = deamido-NAD(+) + diphosphate [RHEA:22860]

Sub-pathway: NAD(+) from deamido-NAD(+) (L-Gln route)
Step 1 of 1: NAD(+) synthase (glutamine-hydrolyzing) (EC 6.3.5.1). Genes: nadE (SMD44_02469, A0A1Z1W9F3)
  deamido-NAD(+) + L-glutamine + ATP + H2O = L-glutamate + AMP + diphosphate + NAD(+) + H(+) [RHEA:24384]

Sub-pathway: NAD(+) from deamido-NAD(+) (ammonia route)
Step 1 of 1: NAD(+) synthase (EC 6.3.1.5). Genes: nadE (SMD44_06063, A0A1Z1WJF8)
  deamido-NAD(+) + NH4(+) + ATP = AMP + diphosphate + NAD(+) + H(+) [RHEA:21188]
